Trehalose biosynthesis in Roseospira goensis

Class: Glycan biosynthesis. Proteins placed by automatic annotation (unreviewed entries).

Member: alpha,alpha-trehalose-phosphate synthase (UDP-forming) (EC 2.4.1.15). Genes: GGD88_002249 (A0A7W6WLL4)
  D-glucose 6-phosphate + UDP-alpha-D-glucose = alpha,alpha-trehalose 6-phosphate + UDP + H(+) [RHEA:18889]
Member: trehalose-phosphatase (EC 3.1.3.12). Genes: GGD88_002251 (A0A7W6S0A9)
  alpha,alpha-trehalose 6-phosphate + H2O = alpha,alpha-trehalose + phosphate [RHEA:23420]
Other members. Genes: GGD88_001076 (A0A7W6WK35)
